Lysine biosynthesis in Streptococcus gwangjuensis
Subsystem of 1433513.3 (emmamglass/ProbioticsAndWomensHealth), a genome-scale metabolic model of Streptococcus gwangjuensis. It holds 13 reactions and 14 genes.
The model file names no subsystems; reactions are grouped by the subsystem or pathway that their identifiers have in BiGG, VMH, KEGG or MetaCyc, so a group may be only a fragment of its pathway.
The model names genes by KEGG entries, such as sgw:D7D53_09680. These are probably homologs, not this organism's own genes.

- N-Succinyl-L-2,6-diaminopimelate + H2O <-> LL-2,6-Diaminopimelate + Succinate in the cytosol. N-Succinyl-LL-2,6-diaminoheptanedioate amidohydrolase (EC 3.5.1.18), encoded by sgw:D7D53_09680 or stc:str1127.
- N-acetyl-LL-2,6-diaminopimelate + H2O <-> LL-2,6-Diaminopimelate + Acetate in the cytosol. N6-Acetyl-LL-2,6-diaminoheptanedioate amidohydrolase (EC 3.5.1.47), encoded by sgw:D7D53_08115.
- LL-2,6-Diaminopimelate <-> meso-2,6-Diaminopimelate in the cytosol. LL-2,6-Diaminoheptanedioate 2-epimerase (EC 5.1.1.7), no gene assigned.
- meso-2,6-Diaminopimelate + ATP + UDP-N-acetylmuramoyl-L-alanyl-D-glutamate -> UDP-N-acetylmuramoyl-L-alanyl-D-gamma-glutamyl-meso-2-6-diaminopimelate + ADP + Phosphate + H+ in the cytosol. Udp-N-Acetylmuramoyl-L-Alanyl-D-Glutamate:(L)-Meso-2,6-Diaminoheptanedioate Gamma-Ligase (Adp-Forming) (EC 6.3.2.13), encoded by smur:BWP33_05770.
- Ala-Ala + UDP-N-acetylmuramoyl-L-alanyl-D-gamma-glutamyl-meso-2-6-diaminopimelate + ATP <-> UDP-N-acetylmuramoyl-L-alanyl-D-glutamyl-6-carboxy-L-lysyl-D-alanyl- D-alanine + ADP + Phosphate + H+ in the cytosol. UDP-N-acetylmuramoyl-L-alanyl-D-glutamyl-meso-2,6-diaminopimeloyl-D-alanyl-D-alanine synthetase (EC 6.3.2.10, 6.3.2.15), encoded by slac:SKTS_14590 or sgw:D7D53_06145 or halk:CUU95_12670.
- H+ + meso-2,6-Diaminopimelate -> CO2 + L-Lysine in the cytosol. DAP-decarboxylase (EC 4.1.1.20), encoded by sgw:D7D53_07625.
- Saccharopine + H2O + NAD <-> 2-Oxoglutarate + NADH + L-Lysine + H+ in the cytosol. N6-(L-1,3-Dicarboxypropyl)-L-Lysine:Nad+ Oxidoreductase (L-Lysine-Forming) (EC 1.5.1.7), encoded by sgw:D7D53_04270.
- L-2-Aminoadipate + 2-Oxoglutarate <-> 2-Oxoadipate + L-Glutamate in the cytosol. 2-Aminoadipic Aminotransferase (EC 2.6.1.39), encoded by cazo:G3A45_01270 or cthd:CDO33_18285.
- N-acetyl-LL-2,6-diaminopimelate + 2-Oxoglutarate <-> L-2-Acetamido-6-oxopimelate + L-Glutamate in the cytosol. Acetyl-L,L-diaminopimelate aminotransferase (EC 2.6.1.-), encoded by sgw:D7D53_08905.
- H2O + Acetyl-CoA + tetrahydrodipicolinate <-> L-2-Acetamido-6-oxopimelate + CoA in the cytosol. Acetyl-CoA:L-2,3,4,5-tetrahydrodipicolinate N2-acetyltransferase (EC 2.3.1.89), no gene assigned.
- tetrahydrodipicolinate + H2O + Succinyl-CoA <-> N-Succinyl-L-2-amino-6-oxopimelate + CoA in the cytosol. Succinyl-Coa:2,3,4,5-Tetrahydropyridine-2,6-Dicarboxylate N-Succinyltransferase (EC 2.3.1.117), encoded by sgw:D7D53_08120.
- NAD + tetrahydrodipicolinate <-> Dihydrodipicolinate + NADH + H+ in the cytosol. (S)-2,3,4,5-tetrahydropyridine-2,6-dicarboxylate:NAD(P)+ oxidoreductase (EC 1.3.1.26), encoded by sgw:D7D53_05905.
- NADP + tetrahydrodipicolinate <-> NADPH + H+ + Dihydrodipicolinate in the cytosol. (S)-2,3,4,5-tetrahydropyridine-2,6-dicarboxylate:NAD(P)+ oxidoreductase (EC 1.3.1.26), encoded by sgw:D7D53_05905.